Pathway: Caprolactam degradation - Streptomyces anulatus
KEGG pathway sanl00930
Organism: Streptomyces anulatus (Prokaryotes > Bacteria > Actinomycetota > Streptomyces)
Derived from the reference map by orthology, which does not show that the pathway is active here.
Class: Metabolism > Xenobiotics biodegradation and metabolism

[Reactions]
- Cyclohexanone => epsilon-Caprolactone. Cyclohexanone + Oxygen + NADPH + H+ <=> epsilon-Caprolactone + NADP+ + H2O (R02231, EC 1.14.13.22). Catalysed by cyclohexanone monooxygenase: KZO11_20950.
- Adipate semialdehyde => Adipate. Adipate semialdehyde + NADP+ + H2O <=> Adipate + NADPH + H+ (R05099, EC 1.2.1.4). Catalysed by NADP-dependent aldehyde dehydrogenase: KZO11_06900.
- 5-Carboxy-2-pentenoyl-CoA => (3S)-3-Hydroxyadipyl-CoA. 5-Carboxy-2-pentenoyl-CoA + H2O <=> (3S)-3-Hydroxyadipyl-CoA (R06942, EC 4.2.1.17). Catalysed by enoyl-CoA hydratase: KZO11_26610; 3-hydroxyacyl-CoA dehydrogenase / enoyl-CoA hydratase / 3-hydroxybutyryl-CoA epimerase: KZO11_32720.
- (3S)-3-Hydroxyadipyl-CoA => 3-Oxoadipyl-CoA. (3S)-3-Hydroxyadipyl-CoA + NAD+ <=> 3-Oxoadipyl-CoA + NADH + H+ (R06941, EC 1.1.1.35). Catalysed by 3-hydroxyacyl-CoA dehydrogenase / enoyl-CoA hydratase / 3-hydroxybutyryl-CoA epimerase: KZO11_32720.

[Compounds on the reference map, across all species]
Cyclohexanone; Cyclohexylamine; Cyclohexanol; 2-Hydroxycyclohexan-1-one; N-(6-Aminohexanoyl)-6-aminohexanoate; epsilon-Caprolactone; 3-Oxoadipyl-CoA; 6-Aminohexanoate; Cyclohexylsulfamate; 6-Hydroxyhexan-6-olide; trans-1,2-Cyclohexanediol; 1,8-Diazacyclotetradecane-2,9-dione; Adipate semialdehyde; 6-Hydroxyhexanoic acid; Adipate; Cyclohexane-1,2-dione; epsilon-Caprolactam; Cyclohexane; N-Cyclohexylformamide; Cyclohexyl isocyanide; cis-1,2-Cyclohexanediol; Adipyl-CoA; 5-Carboxy-2-pentenoyl-CoA; (3S)-3-Hydroxyadipyl-CoA; [N-(6-Aminohexanoyl)]n; 6-Aminohexanoate cyclic oligomer

[Related pathways]
- Benzoate degradation
